Organism: Escovopsis weberi. Proteins placed by automatic annotation (unreviewed entries).

Member: molybdopterin synthase (EC 2.8.1.12). Genes: cnxH (ESCO_004150, A0A0M8MXX6)
  2 [molybdopterin-synthase sulfur-carrier protein]-C-terminal-Gly-aminoethanethioate + cyclic pyranopterin phosphate + H2O = molybdopterin + 2 [molybdopterin-synthase sulfur-carrier protein]-C-terminal Gly-Gly + 2 H(+) [RHEA:26333]
Member: molybdopterin molybdotransferase (EC 2.10.1.1); molybdopterin adenylyltransferase (EC 2.7.7.75). Genes: ESCO_005185 (A0A0M9VW08)
  adenylyl-molybdopterin + molybdate = Mo-molybdopterin + AMP + H(+) [RHEA:35047]
  molybdopterin + ATP + H(+) = adenylyl-molybdopterin + diphosphate [RHEA:31331]
Member: molybdopterin-synthase adenylyltransferase (EC 2.7.7.80); molybdopterin synthase sulfurtransferase (EC 2.8.1.11). Genes: uba4 (ESCO_004462, A0A0M8N4X5)
  [molybdopterin-synthase sulfur-carrier protein]-C-terminal Gly-Gly + ATP + H(+) = [molybdopterin-synthase sulfur-carrier protein]-C-terminal Gly-Gly-AMP + diphosphate [RHEA:43616]
  [molybdopterin-synthase sulfur-carrier protein]-C-terminal Gly-Gly-AMP + S-sulfanyl-L-cysteinyl-[cysteine desulfurase] + AH2 = [molybdopterin-synthase sulfur-carrier protein]-C-terminal-Gly-aminoethanethioate + L-cysteinyl-[cysteine desulfurase] + A + AMP + 2 H(+) [RHEA:48612]
Member: GTP 3',8-cyclase (EC 4.1.99.22). Genes: ESCO_000732 (A0A0M8N2M5)
  GTP + AH2 + S-adenosyl-L-methionine = (8S)-3',8-cyclo-7,8-dihydroguanosine 5'-triphosphate + 5'-deoxyadenosine + L-methionine + A + H(+) [RHEA:49576]
Member: cyclic pyranopterin monophosphate synthase (EC 4.6.1.17). Genes: ESCO_000733 (A0A0M9VTD0)
  (8S)-3',8-cyclo-7,8-dihydroguanosine 5'-triphosphate = cyclic pyranopterin phosphate + diphosphate [RHEA:49580]
Other members. Genes: ESCO_002340 (A0A0M8N878)

Pathway: molybdopterin biosynthesis (cofactor biosynthesis) in Escovopsis weberi.
